# Lipid metabolism > glycerolipid biosynthesis > phosphatidate > endoplasmic reticulum phosphatidate biosynthesis > lysophosphatidate acyltransferase (LPAT)

Organism: Carica papaya
Source: MapMan bin assignment (PLAZA 5.0)

Genes assigned to this bin (5):
Cpa.g.sc62.110, Cpa.g.sc64.45, Cpa.g.sc84.67, Cpa.g.sc84.68, Cpa.g.sc92.11

Identifier: 5.2.1.2.4
Parent bin: Lipid metabolism > glycerolipid biosynthesis > phosphatidate > endoplasmic reticulum phosphatidate biosynthesis
